One subsystem of EMBL GEMs Mycobacterium kyorinense KUM060204T, a genome-scale metabolic model of Mycobacterium kyorinense KUM060204T: 14 reactions and 18 genes.
The model file names no subsystems; reactions are grouped by the subsystem or pathway that their identifiers have in BiGG, VMH, KEGG or MetaCyc, so a group may be only a fragment of its pathway.

reaction | equation | compartment | EC | gene rule | PMID
Aspartate kinase | L-Aspartate + ATP <=> 4-Phospho-L-aspartate + ADP | cytosol | 2.7.2.4 | WP_045376012.1 | -
Aspartate-semialdehyde dehydrogenase | L-Aspartate 4-semialdehyde + NADP+ + Phosphate <=> 4-Phospho-L-aspartate + H+ + NADPH | cytosol | 1.2.1.11 | WP_045376009.1 | -
L-allo-threonine dehydrogenase | L-Allo-threonine + NADP+ <=> L-2-Amino-3-oxobutanoate + H+ + NADPH | cytosol | 1.1.1.381 | WP_045376481.1 or WP_045379332.1 or WP_045381665.1 | -
Homoserine dehydrogenase (NADPH) | L-Homoserine + NADP+ <=> L-Aspartate 4-semialdehyde + H+ + NADPH | cytosol | 1.1.1.3 | WP_045380079.1 | -
Dihydrodipicolinate synthase | L-Aspartate 4-semialdehyde + Pyruvate => 2,3-Dihydrodipicolinate + H+ + 2 H2O | cytosol | - | WP_045377980.1 or WP_045381759.1 | -
Dihydrodipicolinate reductase (NADPH) | 2,3-Dihydrodipicolinate + H+ + NADPH => NADP+ + 2,3,4,5-Tetrahydrodipicolinate | cytosol | 1.3.1.26 | WP_045377947.1 or WP_045384769.1 | -
Tetrahydrodipicolinate succinylase | H2O + Succinyl-CoA + 2,3,4,5-Tetrahydrodipicolinate => CoA + N-Succinyl-2-L-amino-6-oxoheptanedioate | cytosol | 2.3.1.117 | - | -
Succinyldiaminopimelate transaminase | 2-Oxoglutarate + N-Succinyl-LL-2,6-diaminoheptanedioate <=> L-Glutamate + N-Succinyl-2-L-amino-6-oxoheptanedioate | cytosol | 2.6.1.17 | WP_045380650.1 or WP_045384310.1 | -
Homoserine kinase | ATP + L-Homoserine => ADP + H+ + O-Phospho-L-homoserine | cytosol | 2.7.1.39 | WP_045380073.1 | -
Threonine synthase | H2O + O-Phospho-L-homoserine => Phosphate + L-Threonine | cytosol | 4.2.3.1 | WP_045380076.1 | -
Succinyl-diaminopimelate desuccinylase | H2O + N-Succinyl-LL-2,6-diaminoheptanedioate => LL-2,6-Diaminoheptanedioate + Succinate | cytosol | 3.5.1.18 | WP_045385354.1 | -
Diaminopimelate epimerase | LL-2,6-Diaminoheptanedioate <=> Meso-2,6-Diaminoheptanedioate | cytosol | 5.1.1.7 | WP_045382278.1 | -
Diaminopimelate decarboxylase | Meso-2,6-Diaminoheptanedioate + H+ => CO2 + L-Lysine | cytosol | 4.1.1.20 | WP_045380082.1 | -
Lysine decarboxylase | H+ + L-Lysine => 1,5-Diaminopentane + CO2 | cytosol | 4.1.1.18 | WP_045378833.1 | -

Subsystem: Threonine and Lysine Metabolism